Organism: Serendipita indica DSM 11827. Proteins placed by automatic annotation (unreviewed entries).

Member: adenylyl-sulfate kinase (EC 2.7.1.25); sulfate adenylyltransferase (EC 2.7.7.4). Genes: MET3 (PIIN_00098, G4T4S6)
  adenosine 5'-phosphosulfate + ATP = 3'-phosphoadenylyl sulfate + ADP + H(+) [RHEA:24152]
  sulfate + ATP + H(+) = adenosine 5'-phosphosulfate + diphosphate [RHEA:18133]

Pathway: sulfate assimilation (sulfur metabolism) in Serendipita indica DSM 11827.
